Organism: Equus caballus

Receptors in cell-cell communication lists:
1. [this ligand]: listed by ConnectomeDB2025; inferred from the human pair; PMID 20952682

Ligand: CD5